L-homocysteine biosynthesis in Pelobium manganitolerans

Class: Amino-acid biosynthesis. Proteins placed by automatic annotation (unreviewed entries).

Sub-pathway: L-homocysteine from S-adenosyl-L-homocysteine
Step 1 of 1: adenosylhomocysteinase (EC 3.13.2.1). Genes: ahcY (BCY91_03925, A0A419S7H6)
  S-adenosyl-L-homocysteine + H2O = L-homocysteine + adenosine [RHEA:21708]
